DNA damage response > DNA damage sensing and signalling > DNA damage checkpoint activation > 9-1-1 DNA damage sensor complex > component RAD9
Brassica oleracea, MapMan bin assignment (PLAZA 5.0)

Identifier: 14.1.3.2.1
Parent bin: DNA damage response > DNA damage sensing and signalling > DNA damage checkpoint activation > 9-1-1 DNA damage sensor complex

Genes assigned to this bin (1):
- BolC5t34833H
